L-threonine degradation via oxydo-reductase pathway in Neptunomonas antarctica

Class: Amino-acid degradation. Proteins placed by automatic annotation (unreviewed entries).

Sub-pathway: glycine from L-threonine
Step 1 of 2: L-threonine 3-dehydrogenase (EC 1.1.1.103). Genes: tdh (SAMN05421760_10619, A0A1N7MFZ8)
  L-threonine + NAD(+) = (2S)-2-amino-3-oxobutanoate + NADH + H(+) [RHEA:13161]
Step 2 of 2: glycine C-acetyltransferase (EC 2.3.1.29). Genes: kbl (SAMN05421760_10620, A0A1N7MG00)
  glycine + acetyl-CoA = (2S)-2-amino-3-oxobutanoate + CoA [RHEA:20736]
